Siroheme biosynthesis in Hyphomonas chukchiensis

Class: Porphyrin-containing compound metabolism. Proteins placed by automatic annotation (unreviewed entries).

Sub-pathway: sirohydrochlorin from precorrin-2
Step 1 of 1: precorrin-2 dehydrogenase (EC 1.3.1.76). Genes: HY30_01500 (A0A062UGD4)
  precorrin-2 + NAD(+) = sirohydrochlorin + NADH + 2 H(+) [RHEA:15613]
